# Carbohydrate metabolism > sucrose metabolism > degradation > sucrose synthase

Organism: Glycine max
Source: MapMan bin assignment (PLAZA 5.0)

Genes assigned to this bin (13):
- Glyma.18G043766
- LOC100783965 (sucrose synthase 7)
- LOC100788584 (sucrose synthase)
- LOC100788717 (sucrose synthase 2)
- LOC100792097 (sucrose synthase 7)
- LOC100793371 (sucrose synthase 2)
- LOC100802045 (sucrose synthase 2)
- LOC100805344 (sucrose synthase 7)
- LOC100806761 (sucrose synthase)
- LOC100808482 (sucrose synthase 6)
- LOC100809674 (sucrose synthase 5)
- LOC100819730 (sucrose synthase)
- SS (sucrose synthase)

Identifier: 3.1.4.2
Parent bin: Carbohydrate metabolism > sucrose metabolism > degradation
